Photosynthesis > photophosphorylation > photosystem II > PS-II complex > component PsbJ
Arabidopsis thaliana, MapMan bin assignment (Mercator4 X4, Ensembl Plants 39)

Identifier: 1.1.1.2.4
Parent bin: Photosynthesis > photophosphorylation > photosystem II > PS-II complex

Genes assigned to this bin (1):
- psbJ (photosystem II protein J)
